Organism: Danio rerio

Inferred computationally, by protein orthology, from the curated human pathway; names of forms and residue numbers follow that pathway's proteins.

Steps, following the curated links (steps without a link are placed after those that make their inputs):

(1) histidine => urocanate + NH4+
Reaction: L-His -> UCA + NH4+
Compartment: cytosol
Catalysed by: HAL, histidine ammonia-lyase activity (EC 4.3.1.3)
Where:
  L-His = L-histidine zwitterion
  UCA = trans-urocanate
PMID: 15806399
Follows, from another pathway: PQLC2 transports L-Arg,L-His,L-Lys from lysosomal lumen to cytosol
Followed by: step 2

(2) urocanate + H2O => 4-imidazolone-5-propanoate
Reaction: UCA + H2O -> 4I-5PROA
Compartment: cytosol
Catalysed by: UROC1:NAD+, urocanate hydratase activity (EC 4.2.1.49)
Where:
  4I-5PROA = 3-(4-oxo-4,5-dihydro-1H-imidazol-5-yl)propanoate(1-)
  UROC1:NAD+ = complex of UROC1, NAD
PMID: 19304569, 15221005
Followed by: step 3

(3) 4-imidazolone-5-propanoate + H2O => N-formiminoglutamate
Reaction: 4I-5PROA + H2O -> NF-Glu
Compartment: cytosol
Catalysed by: AMDHD1, hydrolase activity, acting on carbon-nitrogen (but not peptide) bonds, in cyclic amides (EC 3.5.2)
Where:
  NF-Glu = N-formimidoyl-L-glutamate(1-)
PMID: 15221005

(4) AOC1 dimer oxidizes MeHist
Reaction: MeHist + O2 + H2O -> methylimidazole-aldehyde + H2O2 + NH4+
Compartment: cytosol
Catalysed by: AOC1 dimer:2xCu2+:4xCa2+ [plasma membrane], histamine oxidase activity (EC 1.4.3.22)
Where:
  MeHist = N(tele)-methylhistaminium
  methylimidazole-aldehyde = 1-methylimidazole-4-acetaldehyde
  AOC1 dimer:2xCu2+:4xCa2+ = complex of 4 Ca2+, 2 AOC1, 2 Cu2+
PMID: 12072962

Members (4): amdhd1, aoc1, hal, uroc1

These steps make up the pathway: Histidine catabolism
Reactome R-DRE-70921; GO: L-histidine catabolic process (GO:0006548)

Parent pathway: Amino acid and derivative metabolism

PMID: 5057083